MapMan bin: Carbohydrate metabolism > sucrose metabolism > degradation
Species: Chenopodium quinoa
Database: MapMan bin assignment (MapMan store resource 546)
Identifier: 3.1.4
Parent bin: Carbohydrate metabolism > sucrose metabolism
Child terms with annotated genes: Carbohydrate metabolism > sucrose metabolism > degradation > invertase activities (31); Carbohydrate metabolism > sucrose metabolism > degradation > sucrose synthase (8); Carbohydrate metabolism > sucrose metabolism > degradation > hexokinase (11); Carbohydrate metabolism > sucrose metabolism > degradation > fructose kinase (9)

Carbohydrate metabolism > sucrose metabolism > degradation > invertase activities (31):
aur62041914-ra, aur62039250-ra, aur62007474-ra, aur62008328-ra, aur62022459-ra, aur62022704-ra, aur62038151-ra, aur62039932-ra, aur62009839-ra, aur62043073-ra, aur62009836-ra, aur62009130-ra, aur62009838-ra, aur62004512-ra, aur62038149-ra, aur62009835-ra, aur62038146-ra, aur62000426-ra, aur62006205-ra, aur62009834-ra, aur62006772-ra, aur62040065-ra, aur62015518-ra, aur62033911-ra, aur62002597-ra,
aur62013098-ra, aur62004633-ra, aur62010104-ra, aur62009802-ra, aur62039125-ra, aur62002193-ra

Carbohydrate metabolism > sucrose metabolism > degradation > sucrose synthase (8):
- aur62001762-ra
- aur62004763-ra
- aur62008699-ra
- aur62009549-ra
- aur62025310-ra
- aur62025532-ra
- aur62028315-ra
- aur62037490-ra

Carbohydrate metabolism > sucrose metabolism > degradation > hexokinase (11):
aur62000163-ra, aur62010888-ra, aur62021400-ra, aur62022219-ra, aur62022220-ra, aur62022221-ra, aur62031933-ra, aur62031934-ra, aur62033832-ra, aur62035751-ra, aur62039848-ra

Carbohydrate metabolism > sucrose metabolism > degradation > fructose kinase (9):
- aur62002325-ra
- aur62021269-ra
- aur62001136-ra
- aur62016543-ra
- aur62016061-ra
- aur62002324-ra
- aur62023180-ra
- aur62023226-ra
- aur62023862-ra
